Pathway: Methane metabolism - Puribacter membranae HTMS3
KEGG pathway pmem00680
Organism: Puribacter membranae HTMS3
Genes are placed on KEGG's reference pathway by orthology. The organism may not use every step.
Only part of this genome's gene assignments is listed here.
Class: Metabolism > Energy metabolism

Methane is metabolized principally by methanotrophs and methanogens in the global carbon cycle. Methanotrophs consume methane as the only source of carbon, while methanogens produce methane as a metabolic byproduct. Methylotrophs, which are microorganisms that can obtain energy for growth by oxidizing one-carbon compounds, such as methanol and methane, are situated between methanotrophs and methanogens. Methanogens can obtain energy for growth by converting a limited number of substrates to methane under anaerobic conditions. Three types of methanogenic pathways are known: CO2 to methane, methanol to methane, and acetate to methane. Methanogens use 2-mercaptoethanesulfonate (CoM; coenzyme M) as the terminal methyl carrier in methanogenesis and have four enzymes for CoM biosynthesis. Coenzyme B-Coenzyme M heterodisulfide reductase (Hdr), requiring for the final reaction steps of methanogenic pathway, is divided into two types: cytoplasmic HdrABC in most methanogens and membrane-bound HdrED in Methanosarcina species. In methanotrophs and methyltrophs methane is oxidized to form formaldehyde, which is at the diverging point for further oxidation to CO2 for energy source and assimilation for biosynthesis. There are three pathways that convert formaldehyde to C2 or C3 compounds: serine pathway, ribulose monophosphate pathway, and xylulose monophosphate pathway. The first two pathways are found in prokaryotes and the third is found in yeast. As a special case of methylotrophs, various amines can be used as carbon sources in trimethylamine metabolism.

Reactions:
  2-Phospho-D-glycerate <=> 3-Phospho-D-glycerate (R01518, EC 5.4.2.11). Catalysed by 2,3-bisphosphoglycerate-dependent phosphoglycerate mutase: gpmA (HTMS3_17110).
